Pathway: Tryptophan metabolism - Aquisphaera giovannonii
KEGG pathway agv00380
Organism: Aquisphaera giovannonii (Prokaryotes > Bacteria > Planctomycetota > Aquisphaera)
Genes are placed on KEGG's reference pathway by orthology. The organism may not use every step.
Class: Metabolism > Amino acid metabolism

[Reactions]
- L-Formylkynurenine => L-Kynurenine. L-Formylkynurenine + H2O <=> Formate + L-Kynurenine (R01959, EC 3.5.1.9). Catalysed by arylformamidase: kynB (OJF2_59930).
- 3-Hydroxy-L-kynurenine => 3-Hydroxyanthranilate. 3-Hydroxy-L-kynurenine + H2O <=> 3-Hydroxyanthranilate + L-Alanine (R02668, EC 3.7.1.3). Catalysed by kynureninase: kynU (OJF2_59940).
- 5-Hydroxy-L-tryptophan => Serotonin. 5-Hydroxy-L-tryptophan <=> Serotonin + CO2 (R02701, EC 4.1.1.28). Catalysed by aromatic-L-amino-acid/L-tryptophan decarboxylase: ddc (OJF2_33820).
- L-Tryptophan => Tryptamine. L-Tryptophan <=> Tryptamine + CO2 (R00685, EC 4.1.1.105, 4.1.1.28). Catalysed by aromatic-L-amino-acid/L-tryptophan decarboxylase: ddc.
- 3-Hydroxyanthranilate => Cinnavalininate. 2 3-Hydroxyanthranilate + 4 Oxygen <=> Cinnavalininate + 2 Superoxide + 2 Hydrogen peroxide + 2 H+ (R02670, EC 1.11.1.21, 1.11.1.6). Catalysed by catalase: OJF2_43790, katE (OJF2_50040); catalase-peroxidase: katG (OJF2_18660).
- Indolepyruvate => Indole-3-acetaldehyde. Indolepyruvate <=> Indole-3-acetaldehyde + CO2 (R01974, EC 4.1.1.74). Catalysed by indolepyruvate decarboxylase: ipdC_2 (OJF2_34230).
- Indole-3-acetaldehyde => Indole-3-acetate. Indole-3-acetaldehyde + NAD+ + H2O <=> Indole-3-acetate + NADH + H+ (R02678, EC 1.2.1.3). Catalysed by aldehyde dehydrogenase (NAD+): betB (OJF2_56630).
- L-Formylkynurenine => Formylanthranilate. L-Formylkynurenine + H2O <=> Formylanthranilate + L-Alanine (R03936, EC 3.7.1.3). Catalysed by kynureninase: kynU.
- Formylanthranilate => Anthranilate. Formylanthranilate + H2O <=> Formate + Anthranilate (R00988, EC 3.5.1.9). Catalysed by arylformamidase: kynB.
- L-Kynurenine => Anthranilate. L-Kynurenine + H2O <=> Anthranilate + L-Alanine (R00987, EC 3.7.1.3). Catalysed by kynureninase: kynU.
- 3-Hydroxykynurenamine => 4,8-Dihydroxyquinoline. 3-Hydroxykynurenamine + Oxygen <=> 4,8-Dihydroxyquinoline + Ammonia + Hydrogen peroxide (R04907, EC 1.4.3.4). Catalysed by monoamine oxidase: rebO (OJF2_02950).
- 2-Oxoadipate => Glutaryl-CoA. 2-Oxoadipate + CoA + NAD+ <=> Glutaryl-CoA + CO2 + NADH + H+ (R01933, EC 1.2.1.-). Catalysed by dihydrolipoyl dehydrogenase: lpd3_1 (OJF2_48510), lpd3_2 (OJF2_52330); 2-oxoglutarate dehydrogenase E2 component (dihydrolipoamide succinyltransferase): sucB (OJF2_48520).
- Acetoacetyl-CoA => Acetyl-CoA. 2 Acetyl-CoA <=> CoA + Acetoacetyl-CoA (R00238, EC 2.3.1.9). Catalysed by acetyl-CoA C-acetyltransferase: thlA (OJF2_37010).
- 5-Hydroxy-N-formylkynurenine => 5-Hydroxykynurenine. 5-Hydroxy-N-formylkynurenine + H2O <=> 5-Hydroxykynurenine + Formate (R04911, EC 3.5.1.9). Catalysed by arylformamidase: kynB.
- 5-Hydroxykynurenine => 5-Hydroxykynurenamine. 5-Hydroxykynurenamine + CO2 <=> 5-Hydroxykynurenine (R04909, EC 4.1.1.28). Catalysed by aromatic-L-amino-acid/L-tryptophan decarboxylase: ddc.
- 5-Hydroxykynurenamine => 4,6-Dihydroxyquinoline. 5-Hydroxykynurenamine + H2O + Oxygen <=> 4,6-Dihydroxyquinoline + Ammonia + Hydrogen peroxide + H2O (R04908, EC 1.4.3.4). Catalysed by monoamine oxidase: rebO.
- Serotonin => 5-Hydroxyindoleacetaldehyde. Serotonin + H2O + Oxygen <=> 5-Hydroxyindoleacetaldehyde + Ammonia + Hydrogen peroxide (R02908, EC 1.4.3.4). Catalysed by monoamine oxidase: rebO.
- 5-Hydroxyindoleacetaldehyde => 5-Hydroxyindoleacetate. 5-Hydroxyindoleacetaldehyde + NAD+ + H2O <=> 5-Hydroxyindoleacetate + H+ + NADH (R04903, EC 1.2.1.3). Catalysed by aldehyde dehydrogenase (NAD+): betB.
- Tryptamine => Indole-3-acetaldehyde. Tryptamine + H2O + Oxygen <=> Indole-3-acetaldehyde + Ammonia + Hydrogen peroxide (R02173, EC 1.4.3.4). Catalysed by monoamine oxidase: rebO.
